Organism: Colletotrichum graminicola M1.001. Proteins placed by automatic annotation (unreviewed entries).

Sub-pathway: 5-aminolevulinate from glycine
Step 1 of 1: 5-aminolevulinate synthase (EC 2.3.1.37). Genes: GLRG_03761 (E3QCM9)
  succinyl-CoA + glycine + H(+) = 5-aminolevulinate + CO2 + CoA [RHEA:12921]

Sub-pathway: coproporphyrinogen-III from 5-aminolevulinate
Step 1 of 4: porphobilinogen synthase (EC 4.2.1.24). Genes: GLRG_03425 (E3QBE2)
  2 5-aminolevulinate = porphobilinogen + 2 H2O + H(+) [RHEA:24064]
Step 4 of 4: uroporphyrinogen decarboxylase (EC 4.1.1.37). Genes: GLRG_04466 (E3QEL6)
  uroporphyrinogen III + 4 H(+) = coproporphyrinogen III + 4 CO2 [RHEA:19865]
  uroporphyrinogen I + 4 H(+) = coproporphyrinogen I + 4 CO2 [RHEA:31239]

Sub-pathway: protoporphyrin-IX from protoporphyrinogen-IX
Step 1 of 1: protoporphyrinogen oxidase (EC 1.3.3.4). Genes: GLRG_01680 (E3Q5P5)
  protoporphyrinogen IX + 3 O2 = protoporphyrin IX + 3 H2O2 [RHEA:25576]

Not placed at a step:
Other members. Genes: GLRG_04935 (E3QFV6), GLRG_06789 (E3QLS6), GLRG_08057 (E3QPX5), GLRG_09380 (E3QTS4)

Pathway: protoporphyrin-IX biosynthesis (porphyrin-containing compound metabolism) in Colletotrichum graminicola M1.001.
